MapMan bin: Secondary metabolism > phenolics
Species: Daucus carota
Database: MapMan bin assignment (PLAZA 5.0)
Identifier: 9.2
Parent bin: Secondary metabolism
Child terms with annotated genes: Secondary metabolism > phenolics > p-coumaroyl-CoA biosynthesis (10); Secondary metabolism > phenolics > flavonoid biosynthesis (47); Secondary metabolism > phenolics > coumarin biosynthesis (1)

Secondary metabolism > phenolics > p-coumaroyl-CoA biosynthesis (10):
- DCAR_013676
- DCAR_014989
- DCAR_027611
- DCAR_017044
- DCAR_018641
- DCAR_026307
- DCAR_020833
- DCAR_025617
- DCAR_017697
- DCAR_021385

Secondary metabolism > phenolics > flavonoid biosynthesis (47):
- DCAR_003543
- DCAR_028465
- DCAR_019001
- DCAR_014017
- DCAR_023928
- DCAR_026111
- DCAR_006772
- DCAR_027694
- DCAR_009043
- DCAR_019002
- DCAR_020467
- DCAR_021051
- DCAR_010572
- DCAR_008051
- DCAR_018997
- DCAR_027375
- DCAR_030139
- DCAR_020113
- DCAR_030786
- DCAR_004712
- DCAR_005502
- DCAR_013178
- DCAR_017959
- DCAR_021485
- DCAR_014016
- DCAR_009488
- DCAR_014462
- DCAR_009487
- DCAR_014018
- DCAR_009815
- DCAR_020466
- DCAR_008053
- DCAR_014032
- DCAR_019633
- DCAR_019634
- DCAR_019805
- DCAR_017388
- DCAR_022006
- DCAR_018992
- DCAR_009912
- DCAR_009483
- DCAR_018999
- DCAR_021837
- DCAR_014015
- DCAR_009489
- DCAR_014014
- DCAR_007072

Secondary metabolism > phenolics > coumarin biosynthesis (1):
DCAR_028025
